MapMan bin: Cell wall organisation > cell wall proteins > hydroxyproline-rich glycoprotein activities > arabinogalactan-protein activities > arabinogalactan protein glycosylation
Species: Capsicum annuum
Database: MapMan bin assignment (PLAZA 5.0)
Identifier: 21.4.1.1.5
Parent bin: Cell wall organisation > cell wall proteins > hydroxyproline-rich glycoprotein activities > arabinogalactan-protein activities
Child terms with annotated genes: Cell wall organisation > cell wall proteins > hydroxyproline-rich glycoprotein activities > arabinogalactan-protein activities > arabinogalactan protein glycosylation > hydroxyproline O-galactosyltransferase (GALT) (5); Cell wall organisation > cell wall proteins > hydroxyproline-rich glycoprotein activities > arabinogalactan-protein activities > arabinogalactan protein glycosylation > hydroxyproline-O-galactosyltransferase (HPGT) (3)

Cell wall organisation > cell wall proteins > hydroxyproline-rich glycoprotein activities > arabinogalactan-protein activities > arabinogalactan protein glycosylation > hydroxyproline O-galactosyltransferase (GALT) (5):
- CAN.G628.55
- CAN.G305.49
- CAN.G660.30
- CAN.G999.16
- CAN.G27.50

Cell wall organisation > cell wall proteins > hydroxyproline-rich glycoprotein activities > arabinogalactan-protein activities > arabinogalactan protein glycosylation > hydroxyproline-O-galactosyltransferase (HPGT) (3):
CAN.G532.53 CAN.G108.15 CAN.G16.14
